Nucleotide metabolism > pyrimidines > de novo biosynthesis > carbamoyl phosphate synthetase heterodimer
Magnolia biondii, MapMan bin assignment (PLAZA 5.0)

Identifier: 6.2.1.1
Parent bin: Nucleotide metabolism > pyrimidines > de novo biosynthesis
Child terms with annotated genes: Nucleotide metabolism > pyrimidines > de novo biosynthesis > carbamoyl phosphate synthetase heterodimer > large subunit (2); Nucleotide metabolism > pyrimidines > de novo biosynthesis > carbamoyl phosphate synthetase heterodimer > small subunit (1)

Nucleotide metabolism > pyrimidines > de novo biosynthesis > carbamoyl phosphate synthetase heterodimer > large subunit (2):
MBI17_g19523_MAGBIO, MBI17_g43655_MAGBIO

Nucleotide metabolism > pyrimidines > de novo biosynthesis > carbamoyl phosphate synthetase heterodimer > small subunit (1):
- MBI07_g22390_MAGBIO
